Pathway: Taurine and hypotaurine metabolism - Oryzias latipes (Japanese medaka)
KEGG pathway ola00430
Organism: Oryzias latipes (Japanese medaka) (Eukaryotes > Animals > Fishes > other Teleostei)
Projected from a reference pathway through KEGG orthologs, so not all of it need apply to this organism.
Class: Metabolism > Metabolism of other amino acids

Reactions:
  L-Cysteine => 3-Sulfino-L-alanine. L-Cysteine + Oxygen <=> 3-Sulfino-L-alanine (R00893, EC 1.13.11.20). Catalysed by cysteine dioxygenase: cdo1 (101158113).
  L-Cysteate => Taurine. L-Cysteate <=> Taurine + CO2 (R01682, EC 4.1.1.15, 4.1.1.29). Catalysed by glutamate decarboxylase: gad1 (101159146), gad2 (101169246), 101168897; sulfinoalanine decarboxylase / aspartate 1-decarboxylase: gadl1 (101172521), csad (101174915).
  Taurine => 5-L-Glutamyl-taurine. (5-L-Glutamyl)-peptide + Taurine <=> Peptide + 5-L-Glutamyl-taurine (R01687, EC 2.3.2.2). Catalysed by gamma-glutamyltranspeptidase / glutathione hydrolase: ggt7 (100820717), 100820718, 101171819; gamma-glutamyltranspeptidase / glutathione hydrolase / leukotriene-C4 hydrolase: ggt1a (100820715), ggt5a (100820728), 105357674, ggt5b (100820716), ggt1b (100820714), 101161114.
  Taurine => Taurocholate. Choloyl-CoA + Taurine <=> CoA + Taurocholate (R03720, EC 2.3.1.65). Catalysed by bile acid-CoA:amino acid N-acyltransferase: 101166298.
  3-Sulfino-L-alanine => Hypotaurine. 3-Sulfino-L-alanine <=> Hypotaurine + CO2 (R02466, EC 4.1.1.15, 4.1.1.29). Catalysed by glutamate decarboxylase: gad1, gad2, 101168897; sulfinoalanine decarboxylase / aspartate 1-decarboxylase: gadl1, csad.
  Hypotaurine => Taurine. Hypotaurine + NADPH + H+ + Oxygen <=> Taurine + NADP+ + H2O (R12959, EC 1.8.1.-). Catalysed by dimethylaniline monooxygenase (N-oxide forming) / hypotaurine monooxygenase: 101159005, 101173695, 101173929, 101159254.
  Cysteamine => Hypotaurine. Cysteamine + Oxygen <=> Hypotaurine (R02467, EC 1.13.11.19). Catalysed by cysteamine dioxygenase: adoa (101157575), adob (110016496).

Compounds on the reference map, across all species:
Pyruvate; Acetyl-CoA; L-Glutamate; 2-Oxoglutarate; Acetate; L-Alanine; Acetaldehyde; Sulfite; L-Cysteine; Acetyl phosphate; Taurine; L-Cysteate; Hypotaurine; Sulfoacetaldehyde; 3-Sulfino-L-alanine; Cysteamine; Taurocyamine; N-Phosphotaurocyamine; Taurocholate; 2-Hydroxyethanesulfonate; 5-L-Glutamyl-taurine; Aminoacetaldehyde; Sulfoacetate; Sulfoacetyl-CoA

Related pathways:
  Cysteine and methionine metabolism; Glutathione metabolism; Pyruvate metabolism; Sulfur metabolism
